A KEGG organism pathway
Organism: Pseudomonas oryzihabitans PRS08-11306 (Prokaryotes > Bacteria > other Gammaproteobacteria > Pseudomonas)
Projected from a reference pathway through KEGG orthologs, so not all of it need apply to this organism.

Reaction sequence 1
1) Phosphoenolpyruvate + D-Erythrose 4-phosphate => 2-Dehydro-3-deoxy-D-arabino-heptonate 7-phosphate. Phosphoenolpyruvate + D-Erythrose 4-phosphate + H2O <=> 2-Dehydro-3-deoxy-D-arabino-heptonate 7-phosphate + Orthophosphate (R01826, EC 2.5.1.54). Catalysed by 3-deoxy-7-phosphoheptulonate synthase: BJP27_02970, BJP27_07285.
2) 2-Dehydro-3-deoxy-D-arabino-heptonate 7-phosphate => 3-Dehydroquinate. 2-Dehydro-3-deoxy-D-arabino-heptonate 7-phosphate <=> 3-Dehydroquinate + Orthophosphate (R03083, EC 4.2.3.4). Catalysed by 3-dehydroquinate synthase: BJP27_17540.
3) 3-Dehydroquinate <=> 3-Dehydroshikimate. 3-Dehydroquinate <=> 3-Dehydroshikimate + H2O (R03084, EC 4.2.1.10). Catalysed by 3-dehydroquinate dehydratase II: BJP27_05175, BJP27_11405, BJP27_17330.
4) 3-Dehydroshikimate <=> Shikimate. Shikimate + NADP+ <=> 3-Dehydroshikimate + NADPH + H+ (R02413, EC 1.1.1.25). Catalysed by shikimate dehydrogenase: BJP27_05180, BJP27_14125.
5) Shikimate => Shikimate 3-phosphate. ATP + Shikimate <=> ADP + Shikimate 3-phosphate (R02412, EC 2.7.1.71). Catalysed by shikimate kinase: BJP27_17535.
6) Shikimate 3-phosphate <=> 5-O-(1-Carboxyvinyl)-3-phosphoshikimate. Phosphoenolpyruvate + Shikimate 3-phosphate <=> Orthophosphate + 5-O-(1-Carboxyvinyl)-3-phosphoshikimate (R03460, EC 2.5.1.19). Catalysed by 3-phosphoshikimate 1-carboxyvinyltransferase: BJP27_02225.
7) 5-O-(1-Carboxyvinyl)-3-phosphoshikimate => Chorismate. 5-O-(1-Carboxyvinyl)-3-phosphoshikimate <=> Chorismate + Orthophosphate (R01714, EC 4.2.3.5). Catalysed by chorismate synthase: BJP27_05065.

Reaction sequence 2
1) Chorismate => Anthranilate. Chorismate + Ammonia <=> Anthranilate + Pyruvate + H2O (R00985, EC 4.1.3.27). Catalysed by anthranilate synthase component I: BJP27_16205; anthranilate synthase component II: BJP27_16240. Alternatively: Chorismate + L-Glutamine <=> Anthranilate + Pyruvate + L-Glutamate (R00986, EC 4.1.3.27). Catalysed by anthranilate synthase component I: BJP27_16205; anthranilate synthase component II: BJP27_16240.
2) Anthranilate <=> N-(5-Phospho-D-ribosyl)anthranilate. N-(5-Phospho-D-ribosyl)anthranilate + Diphosphate <=> Anthranilate + 5-Phospho-alpha-D-ribose 1-diphosphate (R01073, EC 2.4.2.18). Catalysed by anthranilate phosphoribosyltransferase: BJP27_16245.
3) N-(5-Phospho-D-ribosyl)anthranilate <=> 1-(2-Carboxyphenylamino)-1-deoxy-D-ribulose 5-phosphate (R03509, EC 5.3.1.24). Catalysed by phosphoribosylanthranilate isomerase: BJP27_03645.
4) 1-(2-Carboxyphenylamino)-1-deoxy-D-ribulose 5-phosphate <=> Indoleglycerol phosphate. 1-(2-Carboxyphenylamino)-1-deoxy-D-ribulose 5-phosphate <=> Indoleglycerol phosphate + CO2 + H2O (R03508, EC 4.1.1.48). Catalysed by indole-3-glycerol phosphate synthase: trpC (BJP27_16250).
5) Indoleglycerol phosphate <=> L-Tryptophan. L-Serine + Indoleglycerol phosphate <=> L-Tryptophan + D-Glyceraldehyde 3-phosphate + H2O (R02722, EC 4.2.1.20). Catalysed by tryptophan synthase alpha chain: BJP27_14030; tryptophan synthase beta chain: BJP27_14035.

Reaction sequence 3
1) Chorismate <=> Prephenate (R01715, EC 5.4.99.5). Catalysed by chorismate mutase: BJP27_15060; chorismate mutase / prephenate dehydratase: BJP27_06830.
2) Prephenate => Phenylpyruvate. Prephenate <=> Phenylpyruvate + H2O + CO2 (R01373, EC 4.2.1.51). Catalysed by chorismate mutase / prephenate dehydratase: BJP27_06830.
3) Phenylpyruvate <=> L-Phenylalanine. L-Phenylalanine + 2-Oxoglutarate <=> Phenylpyruvate + L-Glutamate (R00694, EC 2.6.1.1, 2.6.1.57, 2.6.1.9). Catalysed by aspartate aminotransferase: BJP27_20200; histidinol-phosphate aminotransferase: BJP27_06495, BJP27_20815; aromatic-amino-acid transaminase: BJP27_06515.

Reaction sequence 4
1) Chorismate <=> Prephenate. Reaction R01715 (BJP27_15060, BJP27_06830), as in step 1 of reaction sequence 3.
2) Prephenate => L-Arogenate. Oxaloacetate + L-Arogenate <=> L-Aspartate + Prephenate (R01731, EC 2.6.1.57). Catalysed by aromatic-amino-acid transaminase: BJP27_06515.
3) L-Arogenate => L-Tyrosine. L-Arogenate + NAD+ <=> L-Tyrosine + CO2 + NADH + H+ (R00732, EC 1.3.1.43). Catalysed by cyclohexadieny/prephenate dehydrogenase: BJP27_06490.

Reaction sequence 5
1) Chorismate <=> Prephenate. Reaction R01715 (BJP27_15060, BJP27_06830), as in step 1 of reaction sequence 3.
2) Prephenate <=> 3-(4-Hydroxyphenyl)pyruvate. Prephenate + NAD+ <=> 3-(4-Hydroxyphenyl)pyruvate + CO2 + NADH + H+ (R01728, EC 1.3.1.12). Catalysed by cyclohexadieny/prephenate dehydrogenase: BJP27_06490.
3) 3-(4-Hydroxyphenyl)pyruvate <=> L-Tyrosine. L-Tyrosine + 2-Oxoglutarate <=> 3-(4-Hydroxyphenyl)pyruvate + L-Glutamate (R00734, EC 2.6.1.1, 2.6.1.57, 2.6.1.9). Catalysed by aspartate aminotransferase: BJP27_20200; histidinol-phosphate aminotransferase: BJP27_06495, BJP27_20815; aromatic-amino-acid transaminase: BJP27_06515.

Further reactions
- L-Arogenate => L-Phenylalanine. L-Arogenate <=> L-Phenylalanine + H2O + CO2 (R00691, EC 4.2.1.51). Catalysed by chorismate mutase / prephenate dehydratase: BJP27_06830.
- 3-Dehydroshikimate => 3,4-Dihydroxybenzoate. 3-Dehydroshikimate <=> 3,4-Dihydroxybenzoate + H2O (R01627, EC 4.2.1.118). Catalysed by 3-dehydroshikimate dehydratase: BJP27_10460.
- Shikimate <=> 3-Dehydroshikimate. Shikimate + PQQ <=> 3-Dehydroshikimate + PQQH2 (R02415, EC 1.1.5.8). Catalysed by quinate dehydrogenase (quinone): BJP27_18950.
- Shikimate <=> 3-Dehydroshikimate. Shikimate + NAD+ <=> 3-Dehydroshikimate + NADH + H+ (R06847, EC 1.1.1.24). Catalysed by quinate/shikimate dehydrogenase (NAD+): BJP27_11410.
- Indoleglycerol phosphate <=> Indole. Indoleglycerol phosphate <=> Indole + D-Glyceraldehyde 3-phosphate (R02340, EC 4.2.1.20). Catalysed by tryptophan synthase alpha chain: BJP27_14030; tryptophan synthase beta chain: BJP27_14035.
- Indole => L-Tryptophan. L-Serine + Indole <=> L-Tryptophan + H2O (R00674, EC 4.2.1.20). Catalysed by tryptophan synthase alpha chain: BJP27_14030; tryptophan synthase beta chain: BJP27_14035.
- Quinate <=> 3-Dehydroquinate. Quinate + NAD+ <=> 3-Dehydroquinate + NADH + H+ (R01872, EC 1.1.1.24). Catalysed by quinate/shikimate dehydrogenase (NAD+): BJP27_11410.
- Quinate <=> 3-Dehydroquinate. Quinate + PQQ <=> PQQH2 + 3-Dehydroquinate (R01873, EC 1.1.5.8). Catalysed by quinate dehydrogenase (quinone): BJP27_18950.

This pathway is Phenylalanine, tyrosine and tryptophan biosynthesis - Pseudomonas oryzihabitans PRS08-11306.
KEGG pathway ppsl00400
Class: Metabolism > Amino acid metabolism

Modules complete in this genome
- Shikimate pathway, phosphoenolpyruvate + erythrose-4P => chorismate (M00022)
- Tryptophan biosynthesis, chorismate => tryptophan (M00023)
- Phenylalanine biosynthesis, chorismate => phenylpyruvate => phenylalanine (M00024)
- Tyrosine biosynthesis, chorismate => arogenate => tyrosine (M00040)
